EMBL GEMs Chromohalobacter japonicus CJ, a genome-scale metabolic model of Chromohalobacter japonicus CJ: subsystems with one or two reactions
The model file names no subsystems; reactions are grouped by the subsystem or pathway that their identifiers have in BiGG, VMH, KEGG or MetaCyc, so a group may be only a fragment of its pathway.

Benzoate degradation
1. 3-oxoadipyl-CoA thiolase (3OXCOAT), EC 2.3.1.174
   CoA + 3-Oxoadipyl-CoA -> Acetyl-CoA + Succinyl-CoA  (cytosol)
   Genes: WP_040239899.1

Urea cycle and metabolism of amino groups
1. 4-Aminobutyraldehyde:NAD+ oxidoreductase (4ABUTD), EC 1.2.1.3
   4-Aminobutanal + H2O + NADP+ -> 4-Aminobutanoate + 2 H+ + NADPH  (cytosol)
   Genes: WP_040242976.1 or WP_040242999.1

Lipids
1. Acetyl CoA C acyltransferase  decanoyl CoA (ACACT5r_1), EC 2.3.1.16
   Acetyl-CoA + Decanoyl CoA <-> 3-Oxododecanoyl-CoA + CoA  (cytosol)
2. Acyl CoA dehydrogenase  decanoyl CoA (ACOAD4_1), EC 1.1.1, 1.3.99.3
   NAD+ + Decanoyl CoA <-> Trans-Dec-2-enoyl-CoA + H+ + NADH  (cytosol)

Aminosugars metabolism
1. Phosphoacetylglucosamine mutase (ACGAMPM), EC 5.4.2.3
   N-Acetyl-D-glucosamine 6-phosphate <-> N-Acetyl-D-glucosamine 1-phosphate  (cytosol)

Fatty Acid Degradation
1. Acyl-CoA dehydrogenase (hexanoyl-CoA) (ACOAD2), EC 1.3.1.44
   H+ + Trans-Hex-2-enoyl-CoA + NADH -> Hexanoyl-CoA (n-C6:0CoA) + NAD+  (cytosol)
   Genes: WP_040243781.1
2. Fatty acid  CoA ligase  tetradecanoate (FACOAL140)
   ATP + CoA + Tetradecanoate (n-C14:0) -> AMP + Diphosphate + Tetradecanoyl-CoA (n-C14:0CoA)  (cytosol)
   Genes: WP_040242394.1

Propanoate metabolism
1. Acetyl-CoA synthase (propionate) (ACS2), EC 6.2.1.17
   ATP + CoA + Propionate (n-C3:0) -> AMP + Propanoyl-CoA + Diphosphate  (cytosol)
   Genes: WP_040243422.1

IMP Biosynthesis
1. Phosphoribosylaminoimidazole carboxylase (AIRCr), EC 4.1.1.21
   5-amino-1-(5-phospho-D-ribosyl)imidazole + CO2 <-> 5-amino-1-(5-phospho-D-ribosyl)imidazole-4-carboxylate + H+  (cytosol)
   Genes: WP_040242986.1 and WP_040242988.1

Redox Metabolism
1. Aldehyde dehydrogenase  formaldehyde  NAD (ALDD1), EC 1.2.1.46
   Formaldehyde + H2O + NAD+ -> Formate + 2 H+ + NADH  (cytosol)
   Genes: WP_040240836.1 or WP_040244628.1

Purine metabolism
1. Allantoin transport in via proton symport (ALLTNt2r)
   Allantoin [extracellular space] + H+ [extracellular space] <-> Allantoin [cytosol] + H+ [cytosol]
   Genes: WP_040240531.1 or WP_040240944.1
2. Gnnuc (GNNUC), EC 3.2.2.8
   Guanosine + H2O -> Guanine + D-Ribose  (cytosol)
   Genes: WP_040241074.1

Glycine, serine and threonine metabolism
1. Betaine-aldehyde dehydrogenase (BETALDHx), EC 1.2.1.8
   Betaine aldehyde + H2O + NAD+ -> Glycine betaine + 2 H+ + NADH  (cytosol)
   Genes: WP_040243774.1
2. SER AL (SER_AL), EC 4.3.1.19
   L-Serine -> H+ + Pyruvate + Ammonia  (cytosol)
   Genes: WP_082021227.1

Alternate Carbon and Nitrogen source, Amines and Polyamines Metabolism
1. Betaine-aldehyde dehydrogenase (BETALDHy), EC 1.2.1.8
   Betaine aldehyde + H2O + NADP+ -> Glycine betaine + 2 H+ + NADPH  (cytosol)
   Genes: WP_040243774.1
2. CHOLINE-SULFATASE-RXN (CHOLSH), EC 3.1.6.6
   H2O + Choline sulfate -> Choline + H+ + Sulfate  (cytosol)
   Genes: WP_040242008.1

Cellulose Metabolism
1. Cellobiose phosphorylase (CEPA), EC 2.4.1.20
   Phosphate + Cellobiose <-> D-Glucose 1-phosphate + D-Glucose  (cytosol)

Other Amino Acid Metabolism
1. Choline dehydrogenase (CHOLD), EC 1.1.1.1
   Choline + NAD+ -> Betaine aldehyde + H+ + NADH  (cytosol)
   Genes: WP_040243775.1
2. G glutamyltransferase (GTMLT), EC 2.3.2.2
   L-Alanine + Reduced glutathione -> Cys-Gly + 5 L Glutamyl L alanine  (cytosol)
   Genes: WP_040241984.1

Transport, ABC system
1. Choline sulfate ABC transporter (CHOLSabc)
   ATP [cytosol] + H2O [cytosol] + Choline sulfate [periplasm] -> ADP [cytosol] + H+ [cytosol] + Phosphate [cytosol] + Choline sulfate [cytosol]
   Genes: WP_040241396.1 and WP_040242844.1
2. Urea transport via ABC system (periplasm) (UREAabcpp)
   ATP [cytosol] + H2O [cytosol] + Urea [periplasm] -> ADP [cytosol] + H+ [cytosol] + Phosphate [cytosol] + Urea [cytosol]

Putative Transporters
1. Cyanate transport via proton symport (CYNTt2)
   Cyanate [extracellular space] + H+ [extracellular space] -> Cyanate [cytosol] + H+ [cytosol]
   Genes: WP_040240388.1

cyanophycin metabolism
1. Cyanophycinase (CYPHYC)
   2 H2O + Cyanophycin (multi-Larginyl-poli [L--aspartic acid]) polimer (n+2) -> L-Arginine + L-Aspartate + Cyanophycin (multi-Larginyl-poli [L--aspartic acid]) polimer (n)  (cytosol)
   Genes: WP_040244207.1
2. Cyanophycin sinthetase (CYPHYS)
   L-Arginine + L-Aspartate + 2 ATP + Cyanophycin (multi-Larginyl-poli [L--aspartic acid]) polimer (n) -> 2 ADP + 2 H+ + 2 Phosphate + Cyanophycin (multi-Larginyl-poli [L--aspartic acid]) polimer (n+2)  (cytosol)
   Genes: WP_040244205.1

Pyrimidine catabolism
1. Dihydropyrimidinase (5,6-dihydrouracil) (DHPM1), EC 3.5.2.2
   5,6-dihydrouracil + H2O -> H+ + N-Carbamoyl-beta-alanine  (cytosol)
2. B-ureidopropionase (UPPN), EC 3.5.1.6
   2 H+ + H2O + N-Carbamoyl-beta-alanine -> Beta-Alanine + CO2 + Ammonium  (cytosol)
   Genes: WP_040244104.1

Riboflavin metabolism
1. GTP cyclohydrolase II (GTPCII)
   GTP + 3 H2O -> Formate + 2 H+ + Diphosphate + 2 5 Diamino 6 hydroxy 4 5 phosphoribosylamino pyrimidine  (cytosol)
   Genes: WP_040240579.1 or WP_040243187.1 or WP_052445116.1
2. Diaminohydroxyphosphoribosylaminopyrimidine deaminase (DHPPDA)
   H+ + H2O + 2 5 Diamino 6 hydroxy 4 5 phosphoribosylamino pyrimidine -> 5-Amino-6-(5'-phosphoribosylamino)uracil + Ammonium  (cytosol)
   Genes: WP_052444998.1

Fatty acid synthesis
1. Fatty acid biosynthesis (n-C12:0) (FASC120ACP)
   Decanoyl-ACP (n-C10:0ACP) + 3 H+ + Malonyl-[acyl-carrier protein] + 2 NADPH -> Acyl carrier protein + CO2 + Dodecanoyl-ACP (n-C12:0ACP) + H2O + 2 NADP+  (cytosol)
2. Fatty acid biosynthesis (n-C20:0) (FASC200ACP)
   3 H+ + Malonyl-[acyl-carrier protein] + 2 NADPH + Octadecanoyl-ACP (n-C18:0ACP) -> Acyl carrier protein + CO2 + H2O + 2 NADP+ + Eicosanoyl-ACP (n-C20:0)  (cytosol)

Methane metabolism
1. Formate dehydrogenase (FDH), EC 1.2.1.2
   Formate + NAD+ -> CO2 + NADH  (cytosol)
   Genes: WP_040242721.1 and WP_082021319.1

Wood Ljungadhl Pathway
1. Formate Dehydrogenase(Ferredoxin dependent) (FDH7)
   CO2 + H+ + Ferredoxin (reduced form 4:2) -> Formate + Ferredoxin (oxidized form 4:2)  (cytosol)
   Genes: WP_040244335.1

Phosphate and sulfur
1. FMN dependent monooxygenase  taurine (FDMO4_1)
   O2 + Taurine + Flavin mononucleotide reduced -> FMN + H+ + H2O + Sulfite + Aminoacetaldehyde  (cytosol)
2. Sulfite reductase  NADPH2 (SULR_1), EC 1.8.1.2
   4 H+ + 3 NADPH + Sulfite -> 3 H2O + Hydrogen sulfide + 3 NADP+  (cytosol)
   Genes: WP_040242663.1 or WP_040243244.1

Energy Metabolism
1. Quinon:iron(III) oxidoreductase (FERIRDe)
   2 Fe3+ [extracellular space] + Ubiquinol [cytosol] -> 2 Fe2+ [extracellular space] + 2 H+ [extracellular space] + Ubiquinone [cytosol]
2. NADH dehydrogenase (NADHDH)
   3 H+ [cytosol] + NADH [cytosol] + Ubiquinone [cytosol] -> NAD+ [cytosol] + 2 H+ [extracellular space] + Ubiquinol [cytosol]
   Genes: WP_040244918.1

Membrane bioenergetics
1. FMN reductase  NADPH dependent (FMNRy)
   FMN + H+ + NADPH -> NADP+ + Flavin mononucleotide reduced  (cytosol)
   Genes: WP_040240702.1

Glyoxylate and dicarboxylate metabolism
1. Glycolate oxidase (GLYCTO1), EC 1.1.3.15
   Glycolate + O2 -> Glyoxylate + Hydrogen peroxide  (cytosol)
   Genes: WP_040241961.1 or (WP_040242653.1 and WP_040242655.1 and WP_052445021.1)
2. Glyoxylate oxidase (GLXO1)
   Glyoxylate + H2O + NAD+ -> 2 H+ + NADH + Oxalate  (cytosol)
   Genes: WP_040240836.1 or WP_040242976.1 or WP_040242999.1

Glutathione metabolism
1. Glutathione peridoxase (GTHPi), EC 1.11.1.9
   2 Reduced glutathione + Hydrogen peroxide -> Oxidized glutathione + 2 H2O  (cytosol)
   Genes: WP_040243318.1
2. 5-Oxoproline amidohydrolase (ATP-hydrolysing) (ir) (OPAH), EC 3.5.2.9
   ATP + 2 H2O + 5-Oxoproline -> ADP + L-Glutamate + H+ + Phosphate  (cytosol)

Citrate cycle (TCA cycle)
1. Isocitrate dehydrogenase (NAD) (ICDHx), EC 1.1.1.41
   Isocitrate + NAD+ <-> 2-Oxoglutarate + CO2 + NADH  (cytosol)
   Genes: WP_040243877.1

Channel-type facilitator
1. Potassium transport out via proton antiport (Kt3r)
   Potassium [cytosol] + H+ [extracellular space] -> H+ [cytosol] + Potassium [extracellular space]
   Genes: WP_040244497.1 or WP_040244499.1 or WP_040244502.1 or WP_040244506.1 or WP_040244508.1

Starch and sucrose metabolism
1. Alpha glucosidase (MALT), EC 3.2.1.20
   H2O + Maltose -> 2 D-Glucose  (cytosol)

Fructose and mannose metabolism
1. Mannose 1 phosphate guanylyltransferase (MAN1PT), EC 2.7.7.13
   GTP + H+ + D-Mannose 1-phosphate -> GDP-D-mannose + Diphosphate  (cytosol)
   Genes: WP_040244477.1
2. D sorbitol dehydrogenase  D fructose producing (SBTD_D2), EC 1.1.1.15
   NAD+ + D-Sorbitol -> D-Fructose + H+ + NADH  (cytosol)
   Genes: WP_040244244.1

Nucleotide Metabolism
1. 5-Methylcytosine aminohydrolase (MCSNAH), EC 3.5.4.1
   H+ + H2O + 5-Methylcytosine <-> Ammonium + Thymine  (cytosol)
   Genes: WP_040244625.1

Polyprenyl Metabolism
1. 2C-methyl-D-erythritol 2,4 cyclodiphosphate dehydratase (MECDPDH)
   2-C-methyl-D-erythritol 2,4-cyclodiphosphate + H+ -> 1-hydroxy-2-methyl-2-(E)-butenyl 4-diphosphate + H2O  (cytosol)
   Genes: WP_040242945.1

Inositol Metabolism
1. Methylmalonate-semialdehyde dehydrogenase (malonic semialdehyde) (MMSAD3), EC 1.2.1.27
   CoA + Malonate semialdehyde + NAD+ -> Acetyl-CoA + CO2 + NADH  (cytosol)
   Genes: WP_040244649.1

Nicotinate and nicotinamide metabolism
1. NAPRTase (NAPRT), EC 2.4.2.11
   H+ + Nicotinate + 5-Phospho-alpha-D-ribose 1-diphosphate -> Nicotinate D-ribonucleotide + Diphosphate  (cytosol)
   Genes: WP_040244435.1

Other
1. Ammomnium proton dissociation (NH3c)
   H+ + Ammonia <-> Ammonium  (cytosol)
   Genes: none (spontaneous)

Biomass and maintenance functions
1. Nucleoside-triphosphatase (ATP) (NTP1), EC 3.6.4.9
   ATP + H2O -> ADP + H+ + Phosphate  (cytosol)
   Genes: WP_040239930.1 or WP_040239953.1 or WP_040244003.1
2. ATP maintenance requirement (ATPM), EC 3.6.1.15, 3.6.1.3, 3.6.1.5
   ATP + H2O -> ADP + H+ + Phosphate  (cytosol)
   Genes: none (spontaneous)

Nitrite metabolism
1. NTRARz
   Nitrate + Reduced thioredoxin -> H2O + Nitrite + Oxidized thioredoxin  (cytosol)
   Genes: WP_040243054.1

ORN transport
1. Ornithine transport via ABC system (ORNabc), EC 3.6.3.21
   ATP [cytosol] + H2O [cytosol] + Ornithine [extracellular space] -> ADP [cytosol] + H+ [cytosol] + Ornithine [cytosol] + Phosphate [cytosol]

Gluconeogenesis
1. Pyruvate dehydrogenase (lipoamide) (PDHa), EC 1.2.4.1
   H+ + Pyruvate + Lipoamide -> CO2 + S-Acetyldihydrolipoamide  (cytosol)
   Genes: WP_040244589.1
2. Pyruvate dehydrogenase (dihydrolipoamide) reversible (PDHbr), EC 2.3.1.12
   CoA + S-Acetyldihydrolipoamide <-> Acetyl-CoA + Dihydrolipoamide  (cytosol)
   Genes: WP_040244586.1

Respiration
1. Polyphosphate kinase (PPK2r)
   ATP + Diphosphate -> ADP + Inorganic triphosphate  (cytosol)
   Genes: WP_098060037.1

Vitamin B6 metabolism
1. Pyridoxine oxidase (PYDXNO), EC 1.4.3.5
   O2 + Pyridoxine -> Hydrogen peroxide + Pyridoxal  (cytosol)
   Genes: WP_040241190.1 or WP_040243998.1

Pyridoxine Metabolism
1. Pyridoxal oxidase (PYDXO), EC 1.4.3.5
   2 Hydrogen peroxide + Pyridoxamine -> 2 H2O + Ammonium + 0.5 O2 + Pyridoxal  (cytosol)
   Genes: WP_040241190.1

Alternate Carbon source
1. Raffinose hydrolase (RAFHpp), EC 3.2.1.26
   H2O + Raffinose -> D-Fructose + Melibiose  (periplasm)

Pentose and glucuronate interconversions
1. RBK Dr (RBK_Dr), EC 2.7.1.16, 2.7.1.47
   ATP + D-Ribulose -> ADP + H+ + D-Ribulose 5-phosphate  (cytosol)

Secondary transporters
1. D sorbitol transport in via proton symport (SBTt2)
   H+ [extracellular space] + D-Sorbitol [extracellular space] -> H+ [cytosol] + D-Sorbitol [cytosol]

Oxidoreduction of electron transfer metabolites
1. Succinyl-coA reductase (NADPH) (SSCOARy), EC 1.2.1.76
   H+ + NADPH + Succinyl-CoA <-> CoA + NADP+ + Succinic semialdehyde  (cytosol)
   Genes: WP_040241896.1

SUCC transport
1. Succinate transport via ABC system (SUCCabc)
   ATP [cytosol] + H2O [cytosol] + Succinate [extracellular space] -> ADP [cytosol] + H+ [cytosol] + Phosphate [cytosol] + Succinate [cytosol]
   Genes: WP_040243076.1

Cofactor and Prosthetic Group Metabolism
1. Hydrogen peroxide reductase (thioredoxin) (THIORDXi), EC 1.11.1.16
   Hydrogen peroxide + Reduced thioredoxin -> 2 H2O + Oxidized thioredoxin  (cytosol)
   Genes: (WP_040242245.1 and WP_040242900.1) or (WP_040242484.1 and WP_040242900.1) or (WP_040242900.1 and WP_040243135.1)

Thiamine metabolism
1. Thiaminase (TMN), EC 3.5.99.2
   H2O + Thiamin -> 4-Amino-5-hydroxymethyl-2-methylpyrimidine + 4-Methyl-5-(2-hydroxyethyl)-thiazole + H+  (cytosol)
   Genes: WP_040245037.1

Tryptophan metabolism
1. Tryptophan transaminase (TRPTA), EC 2.6.1.27
   2-Oxoglutarate + L-Tryptophan <-> L-Glutamate + Indolepyruvate  (cytosol)
   Genes: WP_052445028.1 or WP_052445098.1

UREA CYCLE
1. Urease (UREA), EC 3.5.1.5
   2 H+ + H2O + Urea -> CO2 + 2 Ammonium  (cytosol)
   Genes: (WP_040241934.1 and WP_040241937.1 and WP_040241940.1) or (WP_040241925.1 and WP_040241929.1 and WP_040241934.1 and WP_040241937.1 and WP_040241940.1 and WP_040241942.1 and WP_082021287.1)

Nucleotides and nucleic acids
1. Uricase (URIC), EC 1.7.3.3
   2 H2O + O2 + Urate -> Allantoin + CO2 + Hydrogen peroxide  (cytosol)
   Genes: WP_040240521.1 or WP_040240524.1